Lysine degradation - Mumia qirimensis
KEGG pathway mqr00310
Organism: Mumia qirimensis (Prokaryotes > Bacteria > Actinomycetota > Mumia)
Genes are placed on KEGG's reference pathway by orthology. The organism may not use every step.
Only part of this genome's gene assignments is listed here.
Class: Metabolism > Amino acid metabolism

Reactions:
* 5-Aminopentanoate <=> 5-Oxopentanoate. 5-Aminopentanoate + 2-Oxoglutarate <=> 5-Oxopentanoate + L-Glutamate (R02274, EC 2.6.1.48). Catalysed by 4-aminobutyrate aminotransferase / (S)-3-amino-2-methylpropionate transaminase / 5-aminovalerate transaminase: gabT (AB3M34_00695), gabT (AB3M34_16110).
* Glutaryl-CoA => Crotonoyl-CoA. Glutaryl-CoA + Electron-transferring flavoprotein <=> Crotonoyl-CoA + Reduced electron-transferring flavoprotein + CO2 (R02488, EC 1.3.8.6). Catalysed by glutaryl-CoA dehydrogenase: AB3M34_00680.
* Crotonoyl-CoA => (S)-3-Hydroxybutanoyl-CoA. (S)-3-Hydroxybutanoyl-CoA <=> Crotonoyl-CoA + H2O (R03026, EC 4.2.1.17). Catalysed by enoyl-CoA hydratase: AB3M34_14960.
* Acetoacetyl-CoA => Acetyl-CoA. 2 Acetyl-CoA <=> CoA + Acetoacetyl-CoA (R00238, EC 2.3.1.9). Catalysed by acetyl-CoA C-acetyltransferase: AB3M34_02050, AB3M34_03865, AB3M34_15745.
* Enzyme N6-(dihydrolipoyl)lysine => Enzyme N6-(lipoyl)lysine. Enzyme N6-(dihydrolipoyl)lysine + NAD+ <=> Enzyme N6-(lipoyl)lysine + NADH + H+ (R07618, EC 1.8.1.4). Catalysed by dihydrolipoyl dehydrogenase: lpdA (AB3M34_08760), lpdA (AB3M34_20125).
* 4-Trimethylammoniobutanal => 4-Trimethylammoniobutanoate. 4-Trimethylammoniobutanal + NAD+ + H2O <=> 4-Trimethylammoniobutanoate + NADH + H+ (R03283, EC 1.2.1.3). Catalysed by aldehyde dehydrogenase (NAD+): AB3M34_17885.
